Reactions with no subsystem in Clostridium pacaense
Subsystem of 1917870.4 (emmamglass/ProbioticsAndWomensHealth), a genome-scale metabolic model of Clostridium pacaense. It holds 91 reactions and 122 genes.
The model names genes by KEGG entries, such as daf:Desaf_1648. These are probably homologs, not this organism's own genes.

reaction | equation | compartment | EC | gene rule | PMID
Pled | 2 GTP <-> cdiGMP + 2 PPi + 2 H+ | cytosol | 2.7.7.65 | daf:Desaf_1648 or gtl:EP073_05690 or vna:PN96_20280 or gtl:EP073_00665 or gba:J421_2715 or tjr:TherJR_1765 or wsu:WS0414 or pht:BLM14_10260 or minf:MESINF_0020 or caby:Cabys_720 or nsa:Nitsa_1620 or cpaf:C6V80_04745 or kur:ASO14_2965 or kal:KALB_2852 or sus:Acid_4616 or dap:Dacet_1843 or llu:AKJ09_05235 or rpod:E0E05_07375 or cbol:CGC65_22630 or erb:A4V01_10965 or bhk:B4U37_16945 or ful:C4N20_05215 or acp:A2cp1_3625 or neo:CYG48_04590 or paek:D3873_00500 or fsc:FSU_2966 or clj:CLJU_c28290 | -
Phosphodiesterase (Misleading) | H2O + cdiGMP <-> 5'-Phosphoguanylyl(3'->5')guanosine + H+ | cytosol | 3.1.4.52 | cko:CKO_00437 or ksc:CD178_01268 or keu:S101446_02025 or gxl:H845_1457 or esc:Entcl_0775 or gxy:GLX_04210 | -
Fructokinase | ATP + D-Fructose <-> D-fructose-6-phosphate + ADP + H+ | cytosol | 2.7.1.1, 2.7.1.4 | twi:Thewi_1857 | -
Dihydrolipoamide Dehydrogenase | Dihydrolipoamide + NAD <-> NADH + H+ + Lipoamide | cytosol | 1.8.1.4 | cbv:U729_2127 | -
3-Methyl-2-Oxobutanoate:Lipoamide Oxidoreductase(Decarboxylating And Acceptor-2-Methylpropanoylating) | 3-Methyl-2-oxobutanoate + Lipoamide + H+ -> S-(2-Methylpropionyl)-dihydrolipoamide + CO2 | cytosol | 1.2.4.4 | sta:STHERM_c19760 | -
2-oxoisovalerate dehydrogenase, putative / 3-methyl-2-oxobutanoate dehydrogenase, putative / branched-chain alpha-keto acid dehydrogenase E1 alpha subunit, putative | 2-Oxo-3-methylvalerate + H+ + Lipoamide <-> S-(2-Methylbutanoyl)-dihydrolipoamide + CO2 | cytosol | 1.2.4.4 | sta:STHERM_c19760 | -
ATP:N-acetyl-D-glucosamine 1-phosphotransferase | N-Acetyl-beta-D-glucosamine + ATP <-> 2-acetamido-2-deoxy-1-O-phosphonato-alpha-D-glucopyranose + ADP + H+ | cytosol | 2.7.1.162 | ngl:RG1141_CH40130 | -
3'(2'),5'-BISPHOSPHATE-NUCLEOTIDASE-RXN | Adenosine 3-5-bisphosphate + H2O -> Phosphate + AMP | cytosol | 3.1.3.7 | ccel:CCDG5_2072 or cbol:CGC65_22450 or kst:KSMBR1_2007 | -
dTDPglucose 4-epimerase | dTDPglucose <-> dTDP-galactose | cytosol | 5.1.3.2 | labt:FIU93_11895 or cbol:CGC65_16590 | -
N-Acetylmuramoyl-Ala amidohydrolase | N-Acetylmuramoyl-Ala + H2O <-> N-Acetyl-D-muramoate + L-Alanine | cytosol | 3.5.1.28 | cbol:CGC65_22710 or cth:Cthe_0605 or cbol:CGC65_10355 or csh:Closa_0864 or bha:BH3665 or lacy:A4V08_29100 or spv:SPH_0067 or kzo:NCTC404_02059 or csr:Cspa_c56670 or bko:CKF48_17230 or roc:HF520_02550 or strn:SNAG_0077 or aeq:AEQU_1161 | -
Protein biosynthesis | 0.05 L-Histidine + 0.5 L-Isoleucine + 0.5 L-Leucine + 0.5 L-Threonine + 0.5 L-Valine + 0.5 L-Alanine + 0.25 L-Arginine + 0.5 L-Asparagine + 0.5 L-Aspartate + 0.05 L-Cysteine + 0.25 L-Glutamine + 0.5 L-Glutamate + 0.5 Glycine + 0.5 L-Lysine + 0.25 L-Methionine + 0.5 L-Phenylalanine + 0.25 L-Proline + 0.5 L-Serine + 0.05 L-Tryptophan + 0.25 L-Tyrosine + H2O + 20 ATP -> Protein biosynthesis + 20 ADP + 20 Phosphate | cytosol | - | - | -
Biomass Reaction | 0.4 Protein biosynthesis + 0.15 RNA transcription + 0.05 DNA replication + 0.05 Lipid + 0.2 Cofactor Pool + 20 H2O + 20 ATP -> Biomass + 20 ADP + 20 Phosphate | cytosol | - | - | -
(R)-2-hydroxybutane-1,2,4-tricarboxylate hydro-lyase [(1R,2S)-1-hydroxybutane-1,2,4-tricarboxylate-forming] | Homocitrate <-> Homoisocitrate | cytosol | 4.2.1.114 | mmh:Mmah_0127 | -
2-oxoglutarate synthase | CO2 + H+ + Succinyl-CoA + Reducedferredoxin <-> CoA + 2-Oxoglutarate + Oxidizedferredoxin | cytosol | 1.2.7.3 | cbol:CGC65_18870 or cbol:CGC65_18855 or dax:FDQ92_13515 or cbol:CGC65_18860 or caqa:MICH65_0620 or cbol:CGC65_18865 | -
L Glutamate Ferredoxin Oxidoreductase Transaminating | 10 2-Oxoglutarate + 10 L-Glutamine + 20 H+ + 7 Reducedferredoxin <-> 20 L-Glutamate + 7 Oxidizedferredoxin | cytosol | - | - | -
Pyrroline-5-Carboxylic Acid Dehydrogenase | 2 H2O + 1-Pyrroline-5-carboxylate + NAD(P)+ <-> L-Glutamate + H+ + NADH-P-OR-NOP | cytosol | 1.5.1.12 | - | -
Dihydrodipicolinate Reductase | NAD(P)+ + tetrahydrodipicolinate <-> NADH-P-OR-NOP + H+ + Dihydrodipicolinate | cytosol | 1.3.1.26 | - | -
4-Aminobenzoate Hydroxylase | O2 + 2 H+ + ABEE + NADH-P-OR-NOP <-> p-Aminophenol + H2O + CO2 + NAD(P)+ | cytosol | 1.14.13.27 | - | -
(FeFe)-hydrogenase | 2 H+ + 2 Reducedferredoxin <-> H2 + 2 Oxidizedferredoxin | cytosol | 1.12.7.2, 1.12.99.- | dalk:DSCA_39340 or csep:CP523_07965 or pca:Pcar_2502 or eel:EUBELI_01405 or ere:EUBREC_2390 or hor:Hore_02090 | -
rxn41598_c | 40 H2O + 40 ATP + N2 + 12 Reduced-ferredoxins <-> 40 ADP + 40 Phosphate + 2 NH3 + 26 H+ + 3 H2 + 12 Oxidized-ferredoxins | cytosol | 1.18.6.2 | - | -
Udp Glucose Nad 6 Oxidoreductase | H2O + NAD + UDP-glucose -> UDPglucuronate + NADH + 4 H+ | cytosol | - | ral:Rumal_0413 or rch:RUM_09620 | -
Alpha-D-Glucuronate:N-Acetyl-Beta-D-Galactosaminyl-(1->4)-Beta-D-Glucuronosyl-Proteoglycan 3-Beta-Glucuronosyltransferase | N-Acetyl-beta-D-galactosaminyl-(1->4)-beta-D- glucuronosylproteoglycan + UDPglucuronate <-> beta-D-Glucuronosyl-(1->3)-N-acetyl-beta-D-galactosaminyl-(1->4)- beta-D-glucuronosylproteoglycan + UDP | cytosol | 2.4.1.226 | ifl:C1H71_08995 | -
NADH:(quinone-acceptor) oxidoreductase | Vitamin K + NADH + H+ <-> Reduced Vitamin K + NAD | cytosol | 1.6.5.2 | cih:ATE47_03145 or dat:HRM2_16600 or hch:HCH_03407 or bast:BAST_0973 | -
Monocarboxylic acid amide amidohydrolase | Monocarboxylic acid amide + H2O <-> NH3 + Carboxylic acid | cytosol | 3.5.1.4 | lagg:B0E33_10030 or dat:HRM2_39550 or barc:AOA65_0164 or vei:Veis_0353 | -
rxn03282 | 5beta-Cholestane-3alpha,7alpha,26-triol + NAD <-> 3alpha,7alpha-Dihydroxy-5beta-cholestan-26-al + NADH + H+ | cytosol | 1.1.1.1 | bfr:BF1290 | -
3alpha,7alpha-Dihydroxy-5beta-cholestan-26-al:NAD+ oxidoreductase | H2O + NAD + 3alpha,7alpha-Dihydroxy-5beta-cholestan-26-al <-> 3alpha,7alpha-Dihydroxy-5beta-cholestanate + NADH + 2 H+ | cytosol | 1.2.1.3 | csh:Closa_1722 | -
Purine-Nucleoside:Phosphate Ribosyltransferase | Purine + Ribose 1-phosphate -> Nebularine + Phosphate | cytosol | 2.4.2.1 | css:Cst_c22020 or ful:C4N20_07555 | -
R05659 | 2-Inosose -> D-2,3-Diketo 4-deoxy-epi-inositol + H2O | cytosol | - | paq:PAGR_g2504 or rpla:A4Z71_00295 | -
UDP-glucose:ditrans,octacis-undecaprenyl-phosphate glucose phosphotransferase | (2Z,6Z,10Z,14Z,18Z,22Z,26Z,30Z,34E,38E)-3,7,11,15,19,23,27,31,35,39,43-undecamethyltetratetraconta-2,6,10,14,18,22,26,30,34,38,42-undecaen-1-yl phosphate + UDP-glucose <-> alpha-D-Glucopyranosyl-diphospho-ditrans,octacis-undecaprenol + UMP | cytosol | 2.7.8.31 | psuw:WQ53_08570 or boa:Bovatus_00228 or xcc:XCC2452 | -
Melibiose Galactohydrolase (Glc-A) | H2O + Melibiose <-> Galactose + ALPHA-D-GLUCOSE | cytosol | - | acac:EYQ97_10470 | -
B-Galactosidase | D-Glucose + Galactose -> LACT + H2O | cytosol | 3.2.1.108, 3.2.1.23 | anr:Ana3638_10325 | -
Acetaldehyde oxime hydro-lyase | Aldoxime <-> R-CN + H2O | cytosol | 4.99.1.5 | noh:G5V57_16060 | -
ferreirin:NADP+ oxidoreductase | Dehydroferreirin + NADPH + 2 H+ <-> Ferreirin + NADP | cytosol | 1.3.1.45 | sgd:ELQ87_28285 | -
[enzyme]-S-sulfanylcysteine:tRNA-uridine sulfurtransferase(ATP-hydrolysing) | tRNA uridine + C15812 + ATP <-> tRNA containing s2U + C15811 + PPi + AMP | cytosol | 2.8.1.4 | rxy:Rxyl_1354 or lacy:A4V08_29040 | -
Glycodeoxycholate amidohydrolase | Glycodeoxycholate + H2O <-> Deoxycholate + Glycine | cytosol | 3.5.1.24 | mcab:HXZ27_18455 | -
Taurodeoxycholate amidohydrolase | Taurodeoxycholate + H2O <-> Taurine + Deoxycholate | cytosol | 3.5.1.24 | mcab:HXZ27_18455 | -
Udp-Glucose:1,2-Diacyl-3-O-(Alpha-D-Glucopyranosyl)-Sn-Glycerol (1->2) Glucosyltransferase | 1,2-Diacyl-3-O-(alpha-D-glucopyranosyl)-sn-glycerol + UDP-glucose <-> Glcalpha1->2Glcalpha1->3acyl2Gro + UDP | cytosol | 2.4.1.208 | hla:Hlac_1228 | -
4-(phosphonooxy)threonine:NAD oxidoreductase | NAD + 4-(Phosphonooxy)-threonine -> NADH + CO2 + 3-Amino-2-oxopropyl phosphate | cytosol | 1.1.1.262 | rhj:HZY79_12550 | -
Atp:L-Selenomethione S-Adenosyltransferase | Selenomethionine + H2O + ATP <-> Se-Adenosylselenomethionine + Phosphate + PPi + H+ | cytosol | 2.5.1.6 | cbol:CGC65_30530 | -
D-glucitol:NADP+ oxidoreductase | NADP + Sorbitol <-> L-Sorbose + NADPH + H+ | cytosol | 1.1.1.289 | mao:MAP4_2189 | -
N-acyl-L-homoserine-lactone lactonohydrolase | N-Acyl-L-homoserine lactone + H2O <-> N-Acyl-L-homoserine + H+ | cytosol | 3.1.1.81 | max:MMALV_16270 | -
Aconitate Hydratase, Glyoxysome | Citrate <-> Isocitrate | cytosol | 4.2.1.3 | roc:HF520_00380 | -
6-Phospho-Beta-D-Glucosyl-(1->4)-D-Glucose 6-Phosphoglucohydrolase | cellobiose 6-phoshate + H2O <-> beta-D-Glucose + beta-D-Glucose 6-phosphate | cytosol | 3.2.1.86 | fpr:FP2_28840 or bprl:CL2_08980 or bprm:CL3_30490 | -
(S)-2-Acetolactate pyruvate-lyase (carboxylating) | 2-Hydroxyethyl-ThPP + Pyruvate <-> (2S)-2-hydroxy-2-methyl-3-oxobutanoate + TPP | cytosol | 2.2.1.6 | cbol:CGC65_04640 | -
(S)-2-Aceto-2-hydroxybutanoate pyruvate-lyase (carboxylating) | 2-Oxobutyrate + 2-Hydroxyethyl-ThPP <-> 2-Aceto-2-hydroxybutanoate + TPP | cytosol | 2.2.1.6 | cbol:CGC65_04640 | -
2-Acetolactate pyruvate-lyase (carboxylating) | Pyruvate + 2-Hydroxyethyl-ThPP <-> TPP + ALCTT | cytosol | 2.2.1.6 | cbol:CGC65_04640 | -
glutathione-disulfide reductase | NADH + H+ + Oxidized glutathione <-> NAD + 2 GSH | cytosol | 1.8.1.7 | llm:llmg_2331 | -
Hydrogen Sulfide Nadp Oxidoreductase | 3 H2O + NADP + H2S <-> NADPH + 5 H+ + Sulfite | cytosol | - | rpc:RPC_0660 | -
O3-Acetyl-L-serine acetate-lyase (adding hydrogen sulfide) | H2S2O3 + O-Acetyl-L-serine + trdrd <-> Acetate + H+ + Sulfite + L-Cysteine + trdox | cytosol | 2.5.1.47, 2.5.1.49 | pfla:Pflav_073950 or cbol:CGC65_00510 or cbol:CGC65_30350 | -
Acetate:citrate-(pro-3S)-lyase(thiol-form) ligase (AMP-forming) | Citrate (pro-3S)-lyase (thiol form) + ATP + Acetate <-> Citrate (pro-3S)-lyase (acetyl form) + PPi + AMP + H+ | cytosol | 6.2.1.22 | afn:Acfer_0307 | -
Citrate Oxaloacetate-Lyase (Forming Acetate From The Pro-S Carboxymethyl Group Of Citrate) | Citrate <-> Acetate + Oxaloacetate | cytosol | 4.1.3.6 | fpr:FP2_25370 or lacy:A4V08_16180 or lacy:A4V08_16185 | -
malate dehydrogenase (acceptor) | L-Malate + Q <-> Oxaloacetate + QH2 | cytosol | - | - | -
O-Succinylhomoserine (Thiol)-Lyase | L-Cysteine + O-Succinyl-L-homoserine -> Cystathionine + Succinate + H+ | cytosol | 2.5.1.48 | tma:TM1270 | -
2'-Deoxyribonucleoside Triphosphate:Oxydized-Thioredoxin 2'-Oxidoreductase | 2'-Deoxyribonucleoside triphosphate + H2O + trdox <-> Ribonucleoside triphosphate + trdrd | cytosol | 1.17.4.2 | aoe:Clos_0452 | -
2-Propyn-1-al:NAD+ oxidoreductase | 2-Propyn-1-al + H2O + NAD <-> Propynoate + NADH + 2 H+ | cytosol | 1.2.1.3 | csh:Closa_1722 | -
Udp-N-Acetyl-D-Galactosamine:D-Glucuronyl-N-Acetyl-1,3-Beta-D-Galactosaminylproteoglycan Beta-1,4-N-Acetylgalactosaminyltransferase | D-Glucuronyl-N-acetyl-1,3-beta-D-galactosaminylproteoglycan + UDP-N-acetyl-D-galactosamine <-> N-Acetyl-beta-D-galactosaminyl-1,4-beta-D-glucuronyl-N-acetyl-1,3- beta-D-galactosaminylproteoglycan + UDP | cytosol | 2.4.1.175 | ifl:C1H71_08995 | -
myristoyl-UDP-glucosyltransferase (monoglucosyl) | 1,2-Diacyl-sn-glycerol ditetradecanoyl + UDP-glucose <-> Monoglucosyl-1,2 dimyristoylglycerol + UDP | cytosol | - | - | -
Lipid composition | 0.005 Phosphatidylglycerophosphate ditetradecanoyl + 0.005 Phosphatidylglycerophosphate dihexadecanoyl + 0.005 Phosphatidylglycerol dioctadecanoyl + 0.005 Diglucosyl-1,2 dipalmitoylglycerol + 0.005 Diglucosyl-1,2 dimyristoylglycerol + 0.005 Monoglucosyl-1,2 dipalmitoylglycerol + 0.005 Monoglucosyl-1,2 dimyristoylglycerol -> Lipid | cytosol | - | - | -
myristoyl-UDP-glucosyltransferase (diglucosyl) | UDP-glucose + Monoglucosyl-1,2 dimyristoylglycerol <-> UDP + Diglucosyl-1,2 dimyristoylglycerol | cytosol | - | - | -
CDP-Diacylglycerol pyrophostatase (n-C14:0) | CDP-1,2-ditetradecanoylglycerol + H2O <-> CMP + H+ + 1,2-ditetradecanoyl-sn-glycerol 3-phosphate | cytosol | 3.6.1.26 | - | -
1-tetradecanoyl-sn-glycerol 3-phosphate O-acyltransferase (n-C14:0) | 1-tetradecanoyl-sn-glycerol 3-phosphate + H+ + Myristoyl-ACP <-> 1,2-ditetradecanoyl-sn-glycerol 3-phosphate + ACP | cytosol | 2.3.1.51 | - | -
glycerol-3-phosphate acyltransferase (C14:0) | Glycerol-3-phosphate + Myristoyl-ACP <-> ACP + 1-tetradecanoyl-sn-glycerol 3-phosphate | cytosol | 2.3.1.15 | - | -
diacylglycerol kinase (n-C14:0) | ATP + 1,2-Diacyl-sn-glycerol ditetradecanoyl <-> ADP + 1,2-ditetradecanoyl-sn-glycerol 3-phosphate | cytosol | 2.7.1.107 | - | -
Cofactor Pool | 0.005 ABEE + 0.005 Riboflavin + 0.005 Mn2+ + 0.005 Na+ + 0.005 Ca2+ + 0.005 K+ + 0.005 BIOT + 0.005 PAN + 0.005 Pyridoxol + 0.005 Folate + 0.005 Nicotinamide + 0.005 Thiamin + 0.005 Co2+ + 0.005 Mg + 0.005 Fe2+ + 0.005 Cl- + 0.005 Acetyl-CoA + 0.0005 CoA + 0.0005 FAD + 0.005 NAD + 0.005 NADH + 0.005 NADP + 0.005 NADPH + 0.005 ATP + 0.005 ADP + 0.5 Phosphate + 0.005 PPi + 0.005 GTP + 0.005 GDP -> Cofactor Pool | cytosol | - | - | -
palmitoyl-UDP-glucosyltransferase (monoglucosyl) | 1,2-Diacyl-sn-glycerol dihexadecanoyl + UDP-glucose <-> UDP + Monoglucosyl-1,2 dipalmitoylglycerol | cytosol | - | - | -
palmitoyl-UDP-glucosyltransferase (diglucosyl) | UDP-glucose + Monoglucosyl-1,2 dipalmitoylglycerol <-> UDP + Diglucosyl-1,2 dipalmitoylglycerol | cytosol | - | - | -
Nitrite:Nitrite Oxidoreductase | 3 Nitrite <-> H2O + H+ + Nitrate + 2 NO | cytosol | 1.7.6.1 | - | -
Nitrite:(acceptor) oxidoreductase | Nitrite + 2 Cytochrome c3+ + H2O <-> 2 Cytochrome c2+ + Nitrate + 3 H+ | cytosol | 1.7.99.4 | chrs:EAG08_01415 | -
Cytochrome C Oxidase | O2 + 4 H+ + 4 Cytochrome c2+ <-> 2 H2O + 4 Cytochrome c3+ | cytosol | 1.7.2.1, 1.9.3.1 | hhy:Halhy_4875 | -
nitric oxide, NADPH2:oxygen oxidoreductase | NADPH + 2 O2 + 2 NO -> NADP + H+ + 2 Nitrate | cytosol | 1.14.12.17 | - | -
rxn40643_c | 4 O2 + 2 L-Arginine + 4 H+ + 3 Reduced-flavodoxins <-> 4 H2O + 2 Citrulline + 2 NO + 3 Oxidized-flavodoxins | cytosol | 1.14.14.47 | - | -
DNA replication | TTP + dATP + 0.5 dCTP + 0.5 dGTP + 4 ATP + H2O -> DNA replication + 4 ADP + 4 Phosphate + PPi | cytosol | - | - | -
diacylglycerol kinase (n-C16:0) | ATP + 1,2-Diacyl-sn-glycerol dihexadecanoyl <-> ADP + 1,2-dihexadecanoyl-sn-glycerol 3-phosphate | cytosol | 2.7.1.107 | - | -
Phospholipase A1 (phosphatidate, n-C16:0) (periplasm) | 1,2-dihexadecanoyl-sn-glycerol 3-phosphate + H2O <-> H+ + Palmitate + 2-hexadecanoyl-sn-glycerol 3-phosphate | cytosol | 3.1.1.32 | - | -
Lysophospholipase L2 (2-acylglycerophosphotidate, n-C16:0) | 2-hexadecanoyl-sn-glycerol 3-phosphate + H2O <-> 2 H+ + Glycerol-3-phosphate + Palmitate | cytosol | 3.1.1.5 | - | -
Lysophospholipase L1 (2-acylglycerophosphotidate, n-C18:0) (periplasm) | 1-octadecanoyl-sn-glycerol 3-phosphate + H2O <-> ocdca + H+ + Glycerol-3-phosphate | cytosol | 3.1.1.5 | - | -
Phosphatidylglycerol synthase (n-C16:0) | CDP-1,2-dihexadecanoylglycerol + Glycerol-3-phosphate <-> CMP + Phosphatidylglycerophosphate dihexadecanoyl | cytosol | 2.7.8.5 | - | -
Phosphatidylglycerol synthase (n-C14:0) | Glycerol-3-phosphate + CDP-1,2-ditetradecanoylglycerol <-> CMP + Phosphatidylglycerophosphate ditetradecanoyl | cytosol | 2.7.8.5 | - | -
Phospholipase A2 (phosphatidate, n-C18:0) (periplasm) | 1,2-dioctadecanoyl-sn-glycerol 3-phosphate + H2O <-> 2 H+ + ocdca + 1-octadecanoyl-sn-glycerol 3-phosphate | cytosol | 3.1.1.4 | - | -
CDP-Diacylglycerol pyrophostatase (n-C16:0) | CDP-1,2-dihexadecanoylglycerol + H2O <-> CMP + H+ + 1,2-dihexadecanoyl-sn-glycerol 3-phosphate | cytosol | 3.6.1.26 | - | -
Sodium Pump | H2O [extracellular] + ATP [cytosol] + 2 K+ [extracellular] + 3 Na+ [extracellular] <-> ADP [cytosol] + Phosphate [cytosol] + H+ [cytosol] + 2 K+ [cytosol] + 3 Na+ [cytosol] | several | 3.6.3.9, 7.2.2.l | - | -
RNA transcription | 0.5 CTP + 0.5 UTP + 2 ATP + 0.5 GTP + H2O -> RNA transcription + 2 ADP + 2 Phosphate + PPi | cytosol | - | - | -
D-Glucose-1-phosphate:riboflavin 5'-phosphotransferase | H+ + Glucose-1-phosphate + Riboflavin <-> D-Glucose + FMN | cytosol | 2.7.1.42 | - | -
Cyanoglycoside glucohydrolase | Cyanoglycoside + H2O <-> Cyanohydrin + D-Glucose | cytosol | 3.2.1.21 | noa:BKM31_32915 or now:GBF35_11770 | -
UDPglucose:(S)-4-hydroxymandelonitrile beta-D-glucosyltransferase | UDP-glucose + Cyanohydrin <-> UDP + Cyanoglycoside | cytosol | 2.4.1.178, 2.4.1.63, 2.4.1.85 | - | -
biotin carboxylase | H2CO3 + Holo-[carboxylase] + ATP <-> Carboxybiotin-carboxyl-carrier protein + ADP + Phosphate + H+ | cytosol | 6.3.4.14 | cbol:CGC65_00415 | -
Acetyl-Coa Carboxylase (Biotin-Dependent) | Acetyl-CoA + Carboxybiotin-carboxyl-carrier protein <-> Malonyl-CoA + Holo-[carboxylase] | cytosol | 6.4.1.2 | lfr:LC40_0226 | -
B-Ketoacyl Synthetase (Palmitate, N-C16:0) | 14 NADPH + Acetyl-CoA + 20 H+ + 7 Malonyl-CoA -> 6 H2O + 14 NADP + 8 CoA + 7 CO2 + Palmitate | cytosol | - | - | -
B-Ketoacyl Synthetase (Octadecanoate) | 16 NADPH + Acetyl-CoA + 23 H+ + 8 Malonyl-CoA -> 7 H2O + 16 NADP + 9 CoA + 8 CO2 + ocdca | cytosol | - | - | -
cardiolipin synthase (periplasmic, n-C18:0) | 2 Phosphatidylglycerol dioctadecanoyl <-> cardiolipin tetraoctadecanoyl + Glycerol | cytosol | - | - | -
cardiolipin hydrolase (periplasm, n-C18:0) | cardiolipin tetraoctadecanoyl + H2O <-> 1,2-dioctadecanoyl-sn-glycerol 3-phosphate + Phosphatidylglycerol dioctadecanoyl | cytosol | - | - | -